Glycine, serine and threonine metabolism in Pelagicola litorisediminis CECT 8287
Subsystem of EMBL GEMs Pelagicola litorisediminis CECT 8287, a genome-scale metabolic model of Pelagicola litorisediminis CECT 8287. It holds 3 reactions and 2 genes.
The model file names no subsystems; reactions are grouped by the subsystem or pathway that their identifiers have in BiGG, VMH, KEGG or MetaCyc, so a group may be only a fragment of its pathway.

reaction | equation | compartment | EC | gene rule | PMID
Betaine-aldehyde dehydrogenase | Betaine aldehyde + H2O + NAD+ -> Glycine betaine + 2 H+ + NADH | cytosol | 1.2.1.8 | WP_085893107.1 | -
Glycine-cleavage complex | Glycine + H+ + Lipoylprotein -> CO2 + S Aminomethyldihydrolipoylprotein | cytosol | 1.4.4.2 | - | -
SER AL | L-Serine -> H+ + Pyruvate + Ammonia | cytosol | 4.3.1.19 | WP_085892047.1 | -